Butanoate metabolism in Mycosphaerella graminicola (strain CBS 115943 / IPO323)
Subsystem of Path2Models BMID000000142190, a genome-scale metabolic model of Mycosphaerella graminicola (strain CBS 115943 / IPO323). It holds 19 reactions and 30 genes.
The model assigns no subsystems; reactions are grouped by the KEGG pathway of their KEGG reaction, so a group may be only a fragment of its pathway. Arrows are two-way because the pipeline did not curate directions.

1. (S)-3-Hydroxybutanoyl-CoA hydro-lyase, EC 4.2.1.-, 4.2.1.116, 4.2.1.17, 4.2.1.55
   H2O + crotonoyl-CoA(4-) ⇌ (S)-3-hydroxybutanoyl-CoA(4-)  (intracellular)
   Genes: MYCGRDRAFT_38857

2. (S)-3-Hydroxybutanoyl-CoA:NADP+ oxidoreductase, EC 1.1.1.157, 1.1.1.35
   H(+) + acetoacetyl-CoA(4-) + NADPH ⇌ (S)-3-hydroxybutanoyl-CoA(4-) + NADP(+)  (intracellular)
   Genes: MYCGRDRAFT_67700

3. (S)-3-Hydroxybutanoyl-CoA:NAD+ oxidoreductase, EC 1.1.1.157, 1.1.1.211, 1.1.1.35
   H(+) + NADH(2-) + acetoacetyl-CoA(4-) ⇌ (S)-3-hydroxybutanoyl-CoA(4-) + NAD(+)  (intracellular)
   Genes: MYCGRDRAFT_67700

4. Succinate-semialdehyde:NAD+ oxidoreductase, EC 1.2.1.16, 1.2.1.24
   2 H(+) + NADH(2-) + succinate(2-) ⇌ 4-oxobutanoate + H2O + NAD(+)  (intracellular)
   Genes: MYCGRDRAFT_66166

5. Butanoyl-CoA:(acceptor) 2,3-oxidoreductase, EC 1.3.1.44, 1.3.8.1, 1.3.99.2
   H(+) + NADH(2-) + crotonoyl-CoA(4-) ⇌ butanoyl-CoA + NAD(+)  (intracellular)
   Genes: MYCGRDRAFT_50735

6. Butanoyl-CoA:oxygen 2-oxidoreductase, EC 1.3.3.6, 1.3.8.1, 1.3.8.7, 1.3.99.-, 1.3.99.2, 1.3.99.3
   H(+) + crotonoyl-CoA(4-) + FADH2 ⇌ H(+) + butanoyl-CoA + FAD  (intracellular)
   Genes: MYCGRDRAFT_50735

7. Succinate-semialdehyde:NADP+ oxidoreductase, EC 1.2.1.16, 1.2.1.79
   2 H(+) + succinate(2-) + NADPH ⇌ 4-oxobutanoate + H2O + NADP(+)  (intracellular)
   Genes: MYCGRDRAFT_66166

8. 4-aminobutanoate:2-oxoglutarate aminotransferase, EC 2.6.1.19
   4-oxobutanoate + L-glutamate ⇌ 4-aminobutanoate + 2-oxoglutarate  (intracellular)
   Genes: MYCGRDRAFT_36524 or MYCGRDRAFT_72635

9. L-glutamate 1-carboxy-lyase (4-aminobutanoate-forming), EC 4.1.1.15, 4.1.1.19
   H(+) + L-glutamate ⇌ CO(2) + 4-aminobutanoate  (intracellular)
   Genes: MYCGRDRAFT_68234 or MYCGRDRAFT_70646

10. 4-aminobutyrate transaminase (pyruvate dependent), EC 2.6.1.-, 2.6.1.96
   4-oxobutanoate + L-alanine zwitterion ⇌ 4-aminobutanoate + pyruvate  (intracellular)
   Genes: MYCGRDRAFT_36524 or MYCGRDRAFT_72635

11. pyruvate:pyruvate acetaldehydetransferase (decarboxylating), EC 2.2.1.6, 4.1.3.18
   H(+) + 2 pyruvate ⇌ CO(2) + 2-acetyllactate  (intracellular)
   Genes: MYCGRDRAFT_107462 or MYCGRDRAFT_84968 or MYCGRDRAFT_88242

12. pyruvate:ferredoxin 2-oxidoreductase (CoA-acetylating), EC 1.2.7.-, 1.2.7.1
   H(+) + CO(2) + reduced ferredoxin + acetyl-CoA(4-) ⇌ CoA + oxidized ferredoxin + pyruvate  (intracellular)
   Genes: LAT1 or PDB1 or PDA1 or LPD1

13. Acetyl-CoA:formate C-acetyltransferase, EC 1.97.1.4, 2.3.1.54
   CoA + pyruvate ⇌ acetyl-CoA(4-) + formate  (intracellular)
   Genes: LAT1 or PDB1 or PDA1 or LPD1

14. Acetyl-CoA:acetyl-CoA C-acetyltransferase, EC 2.3.1.16, 2.3.1.9
   CoA + acetoacetyl-CoA(4-) ⇌ 2 acetyl-CoA(4-)  (intracellular)
   Genes: ERG10 or MYCGRDRAFT_65302

15. acetyl-CoA:acetoacetyl-CoA C-acetyltransferase (thioester-hydrolysing, carboxymethyl-forming), EC 2.3.3.10, 4.1.3.5
   H(+) + CoA + (3S)-3-hydroxy-3-methylglutaryl-CoA(5-) ⇌ acetoacetyl-CoA(4-) + H2O + acetyl-CoA(4-)  (intracellular)
   Genes: ERG13

16. succinyl-CoA:acetoacetate CoA-transferase, EC 2.8.3.5
   acetoacetate + succinyl-CoA(5-) ⇌ acetoacetyl-CoA(4-) + succinate(2-)  (intracellular)
   Genes: TR2 or TR1

17. Acetoacetate:CoA ligase (AMP-forming), EC 6.2.1.16
   diphosphate(3-) + acetoacetyl-CoA(4-) + AMP ⇌ CoA + acetoacetate + ATP  (intracellular)
   Genes: MYCGRDRAFT_66126 or MYCGRDRAFT_68224 or MYCGRDRAFT_74664

18. (S)-3-hydroxy-3-methylglutaryl-CoA acetoacetate-lyase (acetyl-CoA-forming), EC 4.1.3.4
   acetoacetate + acetyl-CoA(4-) ⇌ (3S)-3-hydroxy-3-methylglutaryl-CoA(5-)  (intracellular)
   Genes: MYCGRDRAFT_52842 or MYCGRDRAFT_88373

19. Succinate:ubiquinone oxidoreductase, EC 1.3.5.1
   succinate(2-) + Ubiquinone ⇌ Ubiquinol + fumarate(2-)  (intracellular)
   Genes: SDH1 or SDH4 or MYCGRDRAFT_71498 or SDH2 or SDH3

Genes: SDH1, SDH4, MYCGRDRAFT_71498, SDH2, SDH3, MYCGRDRAFT_38857, MYCGRDRAFT_50735, ERG10, MYCGRDRAFT_65302, ERG13, MYCGRDRAFT_52842, MYCGRDRAFT_88373, TR2, TR1, MYCGRDRAFT_66166, MYCGRDRAFT_36524, MYCGRDRAFT_72635, MYCGRDRAFT_68234, MYCGRDRAFT_70646, MYCGRDRAFT_107462, MYCGRDRAFT_84968, MYCGRDRAFT_88242, MYCGRDRAFT_66126, MYCGRDRAFT_68224, MYCGRDRAFT_74664, MYCGRDRAFT_67700, LAT1, PDB1, PDA1, LPD1